Organism: Sakesphorus luctuosus. Proteins placed by automatic annotation (unreviewed entries).

Sub-pathway: hypotaurine from L-cysteine
Step 1 of 2: cysteine dioxygenase (EC 1.13.11.20). Genes: Cdo1 (SAKLUC_R02631, A0A7K8Y5G4)
  L-cysteine + O2 = 3-sulfino-L-alanine + H(+) [RHEA:20441]

Pathway: taurine biosynthesis (organosulfur biosynthesis) in Sakesphorus luctuosus.
